UMP biosynthesis via de novo pathway in Azospirillum oryzae

Class: Pyrimidine metabolism. Proteins placed by automatic annotation (unreviewed entries).

Sub-pathway: (S)-dihydroorotate from bicarbonate
Step 1 of 3: carbamoyl-phosphate synthase (glutamine-hydrolyzing) (EC 6.3.5.5); glutaminase (EC 3.5.1.2). Genes: carA (HUE56_19015, A0A6N1AMM5)
  hydrogencarbonate + L-glutamine + 2 ATP + H2O = carbamoyl phosphate + L-glutamate + 2 ADP + phosphate + 2 H(+) [RHEA:18633]
  L-glutamine + H2O = L-glutamate + NH4(+) [RHEA:15889]
Step 1 of 3: carbamoyl-phosphate synthase (glutamine-hydrolyzing) (EC 6.3.5.5); carbamoyl-phosphate synthase (ammonia) (EC 6.3.4.16). Genes: carB (HUE56_11565, A0A6N1AHV9)
  hydrogencarbonate + L-glutamine + 2 ATP + H2O = carbamoyl phosphate + L-glutamate + 2 ADP + phosphate + 2 H(+) [RHEA:18633]
  hydrogencarbonate + NH4(+) + 2 ATP = carbamoyl phosphate + 2 ADP + phosphate + 2 H(+) [RHEA:18029]
Step 2 of 3: aspartate carbamoyltransferase (EC 2.1.3.2). Genes: pyrB (HUE56_16705, A0A6N1AJR8)
  carbamoyl phosphate + L-aspartate = N-carbamoyl-L-aspartate + phosphate + H(+) [RHEA:20013]
Step 3 of 3: dihydroorotase (EC 3.5.2.3). Genes: pyrC (HUE56_14460, A0A6N1AJZ1), pyrC (HUE56_16700, A0A6N1AS84)
  (S)-dihydroorotate + H2O = N-carbamoyl-L-aspartate + H(+) [RHEA:24296]

Sub-pathway: orotate from (S)-dihydroorotate (quinone route)
Step 1 of 1: dihydroorotate dehydrogenase (quinone) (EC 1.3.5.2). Genes: pyrD (HUE56_12235, A0A6N1AQ60)
  (S)-dihydroorotate + a quinone = orotate + a quinol [RHEA:30187]

Sub-pathway: UMP from orotate
Step 1 of 2: orotate phosphoribosyltransferase (EC 2.4.2.10). Genes: pyrE (HUE56_20185, A0A1X7GHR5)
  orotidine 5'-phosphate + diphosphate = orotate + 5-phospho-alpha-D-ribose 1-diphosphate [RHEA:10380]
Step 2 of 2: orotidine-5'-phosphate decarboxylase (EC 4.1.1.23). Genes: pyrF (HUE56_22210, A0A6N1AMB9)
  orotidine 5'-phosphate + H(+) = UMP + CO2 [RHEA:11596]
